Pathway: Protein processing in endoplasmic reticulum - Blautia luti
KEGG pathway blui04141
Organism: Blautia luti (Prokaryotes > Bacteria > Clostridia > Blautia)
Projected from a reference pathway through KEGG orthologs, so not all of it need apply to this organism.
Only part of this genome's gene assignments is listed here.
Class: Genetic Information Processing > Folding, sorting and degradation

Genes:
- htpG (Blut17040_08620): molecular chaperone HtpG [K04079]
